Terpenoid backbone biosynthesis in Proteus vulgaris ATCC 49132
Subsystem of AGORA2 Proteus vulgaris ATCC 49132, a genome-scale metabolic model of Proteus vulgaris ATCC 49132, version 2.01. It holds 15 reactions and 9 genes.
Reactions are grouped by the subsystem they have in other AGORA2 strains.

1. 1-deoxy-D-xylulose 5-phosphate synthase (DXPS), EC 4.1.3.37
   Glyceraldehyde 3-phosphate + proton + Pyruvate -> Carbon dioxide + 1-deoxy-D-xylulose 5-phosphate  (cytoplasm)
   Genes: Proteus_vulgaris_ATCC_49132__.RAST.CDS.273

2. 1-deoxy-D-xylulose reductoisomerase, reversible (DXPRIr), EC 1.1.1.267
   1-deoxy-D-xylulose 5-phosphate + proton + Nicotinamide adenine dinucleotide phosphate - reduced <-> 2-C-methyl-D-erythritol 4-phosphate + Nicotinamide adenine dinucleotide phosphate  (cytoplasm)
   Genes: Proteus_vulgaris_ATCC_49132__.RAST.CDS.1068

3. 2-C-methyl-D-erythritol 4-phosphate cytidylyltransferase (MEPCT), EC 2.7.7.60
   2-C-methyl-D-erythritol 4-phosphate + CTP + proton -> 4-(cytidine 5-diphospho)-2-C-methyl-D-erythritol + Diphosphate  (cytoplasm)
   Genes: Proteus_vulgaris_ATCC_49132__.RAST.CDS.1518

4. 4-(cytidine 5-diphospho)-2-C-methyl-D-erythritol kinase (CDPMEK), EC 2.7.1.148
   4-(cytidine 5-diphospho)-2-C-methyl-D-erythritol + ATP -> 2-phospho-4-(cytidine 5-diphospho)-2-C-methyl-D-erythritol + ADP + proton  (cytoplasm)
   Genes: Proteus_vulgaris_ATCC_49132__.RAST.CDS.2465

5. 2-C-methyl-D-erythritol 2,4-cyclodiphosphate synthase (MECDPS), EC 4.6.1.12
   2-phospho-4-(cytidine 5-diphospho)-2-C-methyl-D-erythritol -> 2-C-methyl-D-erythritol 2,4-cyclodiphosphate + CMP  (cytoplasm)
   Genes: Proteus_vulgaris_ATCC_49132__.RAST.CDS.1517

6. 2C-methyl-D-erythritol 2,4 cyclodiphosphate dehydratase (MECDPDH2), EC 1.17.7.1
   2-C-methyl-D-erythritol 2,4-cyclodiphosphate + Nicotinamide adenine dinucleotide - reduced -> 1-hydroxy-2-methyl-2-(E)-butenyl 4-diphosphate + Water + Nicotinamide adenine dinucleotide  (cytoplasm)
   Genes: Proteus_vulgaris_ATCC_49132__.RAST.CDS.1878

7. 1-hydroxy-2-methyl-2-(E)-butenyl 4-diphosphate reductase (dmpp) (DMPPS), EC 1.17.1.2
   1-hydroxy-2-methyl-2-(E)-butenyl 4-diphosphate + proton + Nicotinamide adenine dinucleotide - reduced -> Dimethylallyl diphosphate + Water + Nicotinamide adenine dinucleotide  (cytoplasm)
   Genes: Proteus_vulgaris_ATCC_49132__.RAST.CDS.335

8. 4-hydroxy-3-methylbut-2-enyl diphosphate reductase (NADP), reversible (DMPPS2r), EC 1.17.1.2
   1-hydroxy-2-methyl-2-(E)-butenyl 4-diphosphate + proton + Nicotinamide adenine dinucleotide phosphate - reduced <-> Dimethylallyl diphosphate + Water + Nicotinamide adenine dinucleotide phosphate  (cytoplasm)
   Genes: Proteus_vulgaris_ATCC_49132__.RAST.CDS.335

9. 1-hydroxy-2-methyl-2-(E)-butenyl 4-diphosphate reductase (ipdp) (IPDPS), EC 1.17.1.2
   1-hydroxy-2-methyl-2-(E)-butenyl 4-diphosphate + proton + Nicotinamide adenine dinucleotide - reduced -> Water + Isopentenyl diphosphate + Nicotinamide adenine dinucleotide  (cytoplasm)
   Genes: Proteus_vulgaris_ATCC_49132__.RAST.CDS.335

10. geranylgeranyltranstransferase (GGTT), EC 2.5.1.81
   2-trans,6-trans,10-trans-geranylgeranyl diphosphate(3-) + Isopentenyl diphosphate -> all-trans-Pentaprenyl diphosphate + Diphosphate  (cytoplasm)
   Genes: Proteus_vulgaris_ATCC_49132__.RAST.CDS.3491

11. trans-pentaprenyltranstransferase (PPTT), EC 2.5.1.90
   Isopentenyl diphosphate + all-trans-Pentaprenyl diphosphate -> all-trans-Hexaprenyl diphosphate + Diphosphate  (cytoplasm)
   Genes: Proteus_vulgaris_ATCC_49132__.RAST.CDS.3491

12. trans-hexaprenyltranstransferase (HEXTT), EC 2.5.1.30
   all-trans-Hexaprenyl diphosphate + Isopentenyl diphosphate -> all-trans-Heptaprenyl diphosphate + Diphosphate  (cytoplasm)
   Genes: Proteus_vulgaris_ATCC_49132__.RAST.CDS.3491

13. all-trans-Heptaprenyltransferase (HETT), EC 2.5.1.90
   all-trans-Heptaprenyl diphosphate + Isopentenyl diphosphate -> all-trans-Octaprenyl diphosphate + Diphosphate  (cytoplasm)
   Genes: Proteus_vulgaris_ATCC_49132__.RAST.CDS.3491

14. isopentenyl-diphosphateNAD(P)+ oxidoreductase (IPDPS2), EC 1.17.1.2
   1-hydroxy-2-methyl-2-(E)-butenyl 4-diphosphate + proton + Nicotinamide adenine dinucleotide phosphate - reduced -> Water + Isopentenyl diphosphate + Nicotinamide adenine dinucleotide phosphate  (cytoplasm)
   Genes: Proteus_vulgaris_ATCC_49132__.RAST.CDS.335

15. solanesyl-diphosphate:4-hydroxybenzoate nonaprenyltransferase (SDPNPT)
   4-hydroxybenzoate + all-trans-Nonaprenyl diphosphate; solanesyl diphosphate <-> Nonaprenyl-4-hydroxybenzoate + Diphosphate  (cytoplasm)
   Genes: Proteus_vulgaris_ATCC_49132__.RAST.CDS.1391